Pathway: Phenylalanine metabolism - Limnospira platensis
KEGG pathway arp00360
Organism: Limnospira platensis (Prokaryotes > Bacteria > Cyanobacteriota > Limnospira)
The steps and any description are KEGG's general ones. This genome's genes are matched to them by orthology.
Class: Metabolism > Amino acid metabolism

## Reactions
4-Hydroxy-2-oxopentanoate => Acetaldehyde. Acetaldehyde + Pyruvate <=> 4-Hydroxy-2-oxopentanoate (R00750, EC 4.1.3.39). Catalysed by 4-hydroxy 2-oxovalerate aldolase: NIES39_A00060.
Phenylpyruvate <=> L-Phenylalanine. L-Phenylalanine + 2-Oxoglutarate <=> Phenylpyruvate + L-Glutamate (R00694, EC 2.6.1.1, 2.6.1.9). Catalysed by aspartate aminotransferase: aspC (NIES39_C02340); histidinol-phosphate aminotransferase: hisC (NIES39_A08360).
Phenylpyruvate => 2-Hydroxyphenylacetate. Phenylpyruvate + Oxygen <=> 2-Hydroxyphenylacetate + CO2 (R01372, EC 1.13.11.27). Catalysed by 4-hydroxyphenylpyruvate dioxygenase: NIES39_Q02710.
Phenylpyruvate <=> 2-Hydroxy-3-phenylpropenoate (R01378, EC 5.3.2.1). Catalysed by phenylpyruvate tautomerase: NIES39_H00420, NIES39_H00430.

## Compounds on the reference map, across all species
Pyruvate; Acetyl-CoA; Succinate; L-Phenylalanine; L-Tyrosine; Acetaldehyde; Succinyl-CoA; Fumarate; Phenylpyruvate; trans-Cinnamate; Benzoyl-CoA; Phenylacetyl-CoA; 2-Hydroxy-2,4-pentadienoate; Phenylacetaldehyde; 4-Hydroxyphenylacetate; 3-(2-Hydroxyphenyl)propanoate; trans-2-Hydroxycinnamate; alpha-Oxo-benzeneacetic acid; 3-Oxoadipyl-CoA; D-Phenylalanine; 2-Phenylacetamide; 2-Hydroxy-3-phenylpropenoate; N-Acetyl-L-phenylalanine; 4-Hydroxy-2-oxopentanoate; 3-(2,3-Dihydroxyphenyl)propanoate; Phenylacetylglutamine; 2-Hydroxy-6-oxonona-2,4-diene-1,9-dioate; Phenethylamine; 3-Hydroxyphenylacetate; Phenylacetylglycine; Phenyllactate; Phenylpropanoate; 2-Hydroxyphenylacetate; Phenylethyl alcohol; 2,6-Dihydroxyphenylacetate; Phenylacetic acid; 3-(3-Hydroxyphenyl)propanoic acid; cis-3-(Carboxy-ethyl)-3,5-cyclo-hexadiene-1,2-diol; trans-3-Hydroxycinnamate; cis-3-(3-Carboxyethenyl)-3,5-cyclohexadiene-1,2-diol; trans-2,3-Dihydroxycinnamate; 2-Hydroxy-6-ketononatrienedioate; 5-Carboxy-2-pentenoyl-CoA; (3S)-3-Hydroxyadipyl-CoA; Phenylglyoxylyl-CoA; 3-Oxo-5,6-dehydrosuberyl-CoA; 3-Oxo-5,6-dehydrosuberyl-CoA semialdehyde; 2-Oxepin-2(3H)-ylideneacetyl-CoA; 2-(1,2-Epoxy-1,2-dihydrophenyl)acetyl-CoA

## Related pathways
Glycolysis / Gluconeogenesis; Citrate cycle (TCA cycle); Tyrosine metabolism; Benzoate degradation; Phenylalanine, tyrosine and tryptophan biosynthesis
